# Protein processing in endoplasmic reticulum - Clostridium tetani 12124569
KEGG pathway ctet04141
Organism: Clostridium tetani 12124569 (Prokaryotes > Bacteria > Clostridia > Clostridium)
Derived from the reference map by orthology, which does not show that the pathway is active here.
Class: Genetic Information Processing > Folding, sorting and degradation

The endoplasmic reticulum (ER) is a subcellular organelle where proteins are folded with the help of lumenal chaperones. Newly synthesized peptides enter the ER via the sec61 pore and are glycosylated. Correctly folded proteins are packaged into transport vesicles that shuttle them to the Golgi complex. Misfolded proteins are retained within the ER lumen in complex with molecular chaperones. Proteins that are terminally misfolded bind to BiP and are directed toward degradation through the proteasome in a process called ER-associated degradation (ERAD). Accumulation of misfolded proteins in the ER causes ER stress and activates a signaling pathway called the unfolded protein response (UPR). In certain severe situations, however, the protective mechanisms activated by the UPR are not sufficient to restore normal ER function and cells die by apoptosis.

Genes:
* htpG (BN906_01654): heat shock protein 90 [K04079]
* BN906_02711: heat shock protein, molecular chaperone [K13993]
